# Amino acid metabolism > biosynthesis > glutamate family > glutamate-derived amino acids > proline > main pathway > pyrroline-5-carboxylate synthetase

Organism: Brassica oleracea
Source: MapMan bin assignment (PLAZA 5.0)

Genes assigned to this bin (5):
BolC4t22387H BolC3t15024H BolC4t28260H BolC8t50718H BolC4t25122H

Identifier: 4.1.1.1.4.1.1
Parent bin: Amino acid metabolism > biosynthesis > glutamate family > glutamate-derived amino acids > proline > main pathway
